Pathway: Cationic antimicrobial peptide (CAMP) resistance - Desulfurella acetivorans
KEGG pathway dav01503
Organism: Desulfurella acetivorans (Prokaryotes > Bacteria > Campylobacterota > Desulfurella)
Derived from the reference map by orthology, which does not show that the pathway is active here.
Class: Human Diseases > Drug resistance: antimicrobial

Cationic antimicrobial peptides (CAMPs) play an important role in host defense against microbial infection and are key components of the innate immune response. These are found among all classes of life ranging from prokaryotes to humans. In addition to the natural peptides, thousands of synthetic variants have been produced. CAMPs weaken the integrity of the bacterial inner and outer membranes and subsequently kill bacterial cells. On the other hand, bacteria have developed a number of mechanisms against CAMPs. These resistance mechanisms include decreased affinity to CAMPs by substitution of anionic cell surface constituents with cationic molecules; biosynthesis and crosslinking of cell envelope components; external trapping mechanisms that bind or neutralize the CAMPs by direct secretion of proteins, or the release of CAMPs binding molecules from the host cell surface; membrane efflux pumps; and production of peptidases.

Interactions and regulation (reference wiring, genes placed by orthology):
* Key: -> activation, -| inhibition, => induced expression, =| repressed expression, --- binding, -+- dissociation, ..> indirect effect, -/- lost interaction, ... state change.
* DESACE_00955 [acrA] --- DESACE_00950 [acrB]
* the complex of DESACE_00955 [acrA] + DESACE_00950 [acrB] --- DESACE_00280 [tolC]/DESACE_02885 [tolC]/DESACE_04650 [tolC]

Genes:
* DESACE_07045: UDP phosphate 4-deoxy-4-formamido-L-arabinose transferase [K10012; EC 2.4.2.53]
* DESACE_03655: N-acetylmuramoyl-L-alanine amidase [K01448; EC 3.5.1.28]
* DESACE_04930: N-acetylmuramoyl-L-alanine amidase [K01448; EC 3.5.1.28]
* DESACE_03555: peptidase [K04771; EC 3.4.21.107]
* DESACE_00955: RND transporter [K03585]
* DESACE_00950: acriflavine resistance protein B [K18138]
* DESACE_00280: hypothetical protein [K12340]
* DESACE_02885: hypothetical protein [K12340]
* DESACE_04650: hypothetical protein [K12340]
